A KEGG organism pathway
Organism: Moraxella bovoculi (Prokaryotes > Bacteria > other Gammaproteobacteria > Moraxella)
Genes are placed on KEGG's reference pathway by orthology. The organism may not use every step.

Reaction sequence 1:
Step 1: Phosphoenolpyruvate + D-Erythrose 4-phosphate => 2-Dehydro-3-deoxy-D-arabino-heptonate 7-phosphate. Phosphoenolpyruvate + D-Erythrose 4-phosphate + H2O <=> 2-Dehydro-3-deoxy-D-arabino-heptonate 7-phosphate + Orthophosphate (R01826, EC 2.5.1.54). Catalysed by 3-deoxy-7-phosphoheptulonate synthase: AAX09_05830.
Step 2: 2-Dehydro-3-deoxy-D-arabino-heptonate 7-phosphate => 3-Dehydroquinate. 2-Dehydro-3-deoxy-D-arabino-heptonate 7-phosphate <=> 3-Dehydroquinate + Orthophosphate (R03083, EC 4.2.3.4). Catalysed by 3-dehydroquinate synthase: AAX09_06820.
Step 3: 3-Dehydroquinate <=> 3-Dehydroshikimate. 3-Dehydroquinate <=> 3-Dehydroshikimate + H2O (R03084, EC 4.2.1.10). Catalysed by 3-dehydroquinate dehydratase II: AAX09_03995.
Step 4: 3-Dehydroshikimate <=> Shikimate. Shikimate + NADP+ <=> 3-Dehydroshikimate + NADPH + H+ (R02413, EC 1.1.1.25). Catalysed by shikimate dehydrogenase: AAX09_09425.
Step 5: Shikimate => Shikimate 3-phosphate. ATP + Shikimate <=> ADP + Shikimate 3-phosphate (R02412, EC 2.7.1.71). Catalysed by shikimate kinase: AAX09_06825.
Step 6: Shikimate 3-phosphate <=> 5-O-(1-Carboxyvinyl)-3-phosphoshikimate. Phosphoenolpyruvate + Shikimate 3-phosphate <=> Orthophosphate + 5-O-(1-Carboxyvinyl)-3-phosphoshikimate (R03460, EC 2.5.1.19). Catalysed by cyclohexadieny/prephenate dehydrogenase / 3-phosphoshikimate 1-carboxyvinyltransferase: AAX09_04265.
Step 7: 5-O-(1-Carboxyvinyl)-3-phosphoshikimate => Chorismate. 5-O-(1-Carboxyvinyl)-3-phosphoshikimate <=> Chorismate + Orthophosphate (R01714, EC 4.2.3.5). Catalysed by chorismate synthase: AAX09_03905.

Reaction sequence 2:
Step 1: Chorismate => Anthranilate. Chorismate + Ammonia <=> Anthranilate + Pyruvate + H2O (R00985, EC 4.1.3.27). Catalysed by anthranilate synthase component I: AAX09_08645; anthranilate synthase component II: AAX09_05540. Alternatively: Chorismate + L-Glutamine <=> Anthranilate + Pyruvate + L-Glutamate (R00986, EC 4.1.3.27). Catalysed by anthranilate synthase component I: AAX09_08645; anthranilate synthase component II: AAX09_05540.
Step 2: Anthranilate <=> N-(5-Phospho-D-ribosyl)anthranilate. N-(5-Phospho-D-ribosyl)anthranilate + Diphosphate <=> Anthranilate + 5-Phospho-alpha-D-ribose 1-diphosphate (R01073, EC 2.4.2.18). Catalysed by anthranilate phosphoribosyltransferase: trpD (AAX09_05545).
Step 3: N-(5-Phospho-D-ribosyl)anthranilate <=> 1-(2-Carboxyphenylamino)-1-deoxy-D-ribulose 5-phosphate (R03509, EC 5.3.1.24). Catalysed by phosphoribosylanthranilate isomerase: AAX09_06755.
Step 4: 1-(2-Carboxyphenylamino)-1-deoxy-D-ribulose 5-phosphate <=> Indoleglycerol phosphate. 1-(2-Carboxyphenylamino)-1-deoxy-D-ribulose 5-phosphate <=> Indoleglycerol phosphate + CO2 + H2O (R03508, EC 4.1.1.48). Catalysed by indole-3-glycerol phosphate synthase: trpC (AAX09_05550).
Step 5: Indoleglycerol phosphate <=> L-Tryptophan. L-Serine + Indoleglycerol phosphate <=> L-Tryptophan + D-Glyceraldehyde 3-phosphate + H2O (R02722, EC 4.2.1.20). Catalysed by tryptophan synthase alpha chain: AAX09_06730; tryptophan synthase beta chain: AAX09_06745.

Reaction sequence 3:
Step 1: Chorismate <=> Prephenate (R01715, EC 5.4.99.5). Catalysed by chorismate mutase / prephenate dehydratase: AAX09_04260.
Step 2: Prephenate => Phenylpyruvate. Prephenate <=> Phenylpyruvate + H2O + CO2 (R01373, EC 4.2.1.51). Catalysed by chorismate mutase / prephenate dehydratase: AAX09_04260.
Step 3: Phenylpyruvate <=> L-Phenylalanine. L-Phenylalanine + 2-Oxoglutarate <=> Phenylpyruvate + L-Glutamate (R00694, EC 2.6.1.57, 2.6.1.9). Catalysed by histidinol-phosphate aminotransferase: AAX09_00960; aromatic-amino-acid transaminase: AAX09_00235.

Reaction sequence 4:
Step 1: Chorismate <=> Prephenate. Reaction R01715 (AAX09_04260), as in step 1 of reaction sequence 3.
Step 2: Prephenate => L-Arogenate. Oxaloacetate + L-Arogenate <=> L-Aspartate + Prephenate (R01731, EC 2.6.1.57). Catalysed by aromatic-amino-acid transaminase: AAX09_00235.
Step 3: L-Arogenate => L-Tyrosine. L-Arogenate + NAD+ <=> L-Tyrosine + CO2 + NADH + H+ (R00732, EC 1.3.1.43). Catalysed by cyclohexadieny/prephenate dehydrogenase / 3-phosphoshikimate 1-carboxyvinyltransferase: AAX09_04265.

Reaction sequence 5:
Step 1: Chorismate <=> Prephenate. Reaction R01715 (AAX09_04260), as in step 1 of reaction sequence 3.
Step 2: Prephenate <=> 3-(4-Hydroxyphenyl)pyruvate. Prephenate + NAD+ <=> 3-(4-Hydroxyphenyl)pyruvate + CO2 + NADH + H+ (R01728, EC 1.3.1.12). Catalysed by cyclohexadieny/prephenate dehydrogenase / 3-phosphoshikimate 1-carboxyvinyltransferase: AAX09_04265.
Step 3: 3-(4-Hydroxyphenyl)pyruvate <=> L-Tyrosine. L-Tyrosine + 2-Oxoglutarate <=> 3-(4-Hydroxyphenyl)pyruvate + L-Glutamate (R00734, EC 2.6.1.57, 2.6.1.9). Catalysed by histidinol-phosphate aminotransferase: AAX09_00960; aromatic-amino-acid transaminase: AAX09_00235.

Further reactions:
* L-Arogenate => L-Phenylalanine. L-Arogenate <=> L-Phenylalanine + H2O + CO2 (R00691, EC 4.2.1.51). Catalysed by chorismate mutase / prephenate dehydratase: AAX09_04260.
* Indoleglycerol phosphate <=> Indole. Indoleglycerol phosphate <=> Indole + D-Glyceraldehyde 3-phosphate (R02340, EC 4.2.1.20). Catalysed by tryptophan synthase alpha chain: AAX09_06730; tryptophan synthase beta chain: AAX09_06745.
* Indole => L-Tryptophan. L-Serine + Indole <=> L-Tryptophan + H2O (R00674, EC 4.2.1.20). Catalysed by tryptophan synthase alpha chain: AAX09_06730; tryptophan synthase beta chain: AAX09_06745.
* L-Phenylalanine => L-Tyrosine. Tetrahydrobiopterin + L-Phenylalanine + Oxygen <=> Dihydrobiopterin + L-Tyrosine + H2O (R01795, EC 1.14.16.1). Catalysed by phenylalanine-4-hydroxylase: AAX09_09315.

The pathway described above: Phenylalanine, tyrosine and tryptophan biosynthesis - Moraxella bovoculi
KEGG pathway mbl00400
Class: Metabolism > Amino acid metabolism

Modules complete in this genome:
* Shikimate pathway, phosphoenolpyruvate + erythrose-4P => chorismate (M00022)
* Tryptophan biosynthesis, chorismate => tryptophan (M00023)
* Phenylalanine biosynthesis, chorismate => phenylpyruvate => phenylalanine (M00024)
* Tyrosine biosynthesis, chorismate => arogenate => tyrosine (M00040)
